MapMan bin: Protein homeostasis > proteolysis > metallopeptidase activities > FtsH endopeptidase activities > FtsH plastidial protease complexes
Species: Pisum sativum
Database: MapMan bin assignment (PLAZA 5.0)
Identifier: 19.4.5.8.2
Parent bin: Protein homeostasis > proteolysis > metallopeptidase activities > FtsH endopeptidase activities
Child terms with annotated genes: Protein homeostasis > proteolysis > metallopeptidase activities > FtsH endopeptidase activities > FtsH plastidial protease complexes > component FtsH1/2/5/6/8 (3); Protein homeostasis > proteolysis > metallopeptidase activities > FtsH endopeptidase activities > FtsH plastidial protease complexes > component FtsH7/9 (2)

Protein homeostasis > proteolysis > metallopeptidase activities > FtsH endopeptidase activities > FtsH plastidial protease complexes > component FtsH1/2/5/6/8 (3):
Psat1g149440, Psat5g011960, Psat7g088320

Protein homeostasis > proteolysis > metallopeptidase activities > FtsH endopeptidase activities > FtsH plastidial protease complexes > component FtsH7/9 (2):
Psat1g066520, Psat5g162280
